Cysteine and methionine metabolism - Anaerococcus vaginalis
KEGG pathway avg00270
Organism: Anaerococcus vaginalis (Prokaryotes > Bacteria > other Bacillota > Anaerococcus)
Genes are placed on KEGG's reference pathway by orthology. The organism may not use every step.
Class: Metabolism > Amino acid metabolism

Cysteine and methionine are sulfur-containing amino acids. Cysteine is synthesized from serine through different pathways in different organism groups. In bacteria and plants, cysteine is converted from serine (via acetylserine) by transfer of hydrogen sulfide. In animals, methionine-derived homocysteine is used as sulfur source and its condensation product with serine (cystathionine) is converted to cysteine. Cysteine is metabolized to pyruvate in multiple routes. Methionine is an essential amino acid, which animals cannot synthesize. In bacteria and plants, methionine is synthesized from aspartate. S-Adenosylmethionine (SAM), synthesized from methionine and ATP, is a methyl group donor in many important transfer reactions including DNA methylation for regulation of gene expression. SAM may also be used to regenerate methionine in the methionine salvage pathway.

## Cysteine biosynthesis, serine => cysteine (module M00021, complete in this genome)
(1) L-Serine <=> O-Acetyl-L-serine. L-Serine + Acetyl-CoA <=> O-Acetyl-L-serine + CoA (R00586, EC 2.3.1.30). Catalysed by serine O-acetyltransferase: I6H45_04905, I6H45_08155.
(2) O-Acetyl-L-serine + Hydrogen sulfide => L-Cysteine. O-Acetyl-L-serine + Hydrogen sulfide <=> L-Cysteine + Acetate (R00897, EC 2.5.1.47). Catalysed by cysteine synthase: cysK (I6H45_04910).

## Methionine degradation (module M00035, partly present)
(1) L-Methionine => S-Adenosyl-L-methionine. Orthophosphate + Diphosphate + S-Adenosyl-L-methionine <=> ATP + L-Methionine + H2O (R00177, EC 2.5.1.6). Catalysed by S-adenosylmethionine synthetase: I6H45_00455.
(2) S-Adenosyl-L-methionine => S-Adenosyl-L-homocysteine. S-Adenosyl-L-methionine + DNA cytosine <=> S-Adenosyl-L-homocysteine + 5-Methylcytosine in DNA (R04858, EC 2.1.1.37). Catalysed by DNA (cytosine-5)-methyltransferase 1: I6H45_02935, I6H45_07140.
(3) S-Adenosyl-L-homocysteine => L-Homocysteine. Reaction R00192. No gene is listed for this step.
(4) L-Serine + L-Homocysteine => L-Cystathionine. Reaction R01290. No gene is listed for this step.

## Further reactions
5-Methylthio-D-ribose => S-Methyl-5-thio-D-ribose 1-phosphate. ATP + 5-Methylthio-D-ribose <=> ADP + S-Methyl-5-thio-D-ribose 1-phosphate (R04143, EC 2.7.1.100). Catalysed by 5-methylthioribose kinase: I6H45_08545.
S-Methyl-5-thio-D-ribose 1-phosphate <=> S-Methyl-5-thio-D-ribulose 1-phosphate (R04420, EC 5.3.1.23). Catalysed by methylthioribose-1-phosphate isomerase: I6H45_08560.
S-Adenosyl-L-methionine <=> S-Adenosyl-L-homocysteine (R10404, EC 2.1.1.-). Catalysed by putative AdoMet-dependent methyltransferase: I6H45_04835.
L-Methionine => Methanethiol. L-Methionine + H2O <=> Methanethiol + Ammonia + 2-Oxobutanoate (R00654, EC 4.4.1.11). Catalysed by methionine-gamma-lyase: megL (I6H45_00065).
5'-Methylthioadenosine => 5'-S-Methyl-5'-thioinosine. 5'-Methylthioadenosine + H2O <=> 5'-S-Methyl-5'-thioinosine + Ammonia (R09660, EC 3.5.4.31). Catalysed by 5-methylthioadenosine/S-adenosylhomocysteine deaminase: I6H45_05030.
S-Inosyl-L-homocysteine => S-Adenosyl-L-homocysteine. S-Adenosyl-L-homocysteine + H2O <=> S-Inosyl-L-homocysteine + Ammonia (R00193, EC 3.5.4.28). Catalysed by 5-methylthioadenosine/S-adenosylhomocysteine deaminase: I6H45_05030.
(S)-2-Aminobutanoate => gamma-L-Glutamyl-L-2-aminobutyrate. ATP + L-Glutamate + (S)-2-Aminobutanoate <=> ADP + Orthophosphate + gamma-L-Glutamyl-L-2-aminobutyrate (R10993, EC 6.3.2.2). Catalysed by glutamate---cysteine ligase: I6H45_00270.
Mercaptopyruvate => 3-Mercaptolactate. 3-Mercaptolactate + NAD+ <=> Mercaptopyruvate + NADH + H+ (R03104, EC 1.1.1.27). Catalysed by L-lactate dehydrogenase: I6H45_05645, I6H45_05775.
L-Serine => Dehydroalanine. L-Serine <=> Dehydroalanine + H2O (R00590, EC 4.3.1.17). Catalysed by L-serine dehydratase: sdaAA (I6H45_05675), sdaAB (I6H45_05680), sdaAB (I6H45_00360), sdaAA (I6H45_00365).
3-Phosphonooxypyruvate <=> 3-Phospho-D-glycerate. 3-Phospho-D-glycerate + NAD+ <=> 3-Phosphonooxypyruvate + NADH + H+ (R01513, EC 1.1.1.95). Catalysed by D-3-phosphoglycerate dehydrogenase / 2-oxoglutarate reductase: I6H45_08540.
O-Phospho-L-serine => L-Cysteine. O-Phospho-L-serine + Hydrogen sulfide <=> L-Cysteine + Orthophosphate (R07274, EC 2.5.1.47). Catalysed by cysteine synthase: cysK.

## Modules complete in this genome
Cysteine biosynthesis, serine => cysteine (M00021)
